Heparan sulfate biosynthesis in Ancylostoma caninum

Class: Glycan metabolism. Proteins placed by automatic annotation (unreviewed entries).

Member: protein xylosyltransferase (EC 2.4.2.26). Genes: ANCCAN_27071 (A0A368F518), ANCCAN_16882 (A0A368FYF0)
  L-seryl-[protein] + UDP-alpha-D-xylose = 3-O-(beta-D-xylosyl)-L-seryl-[protein] + UDP + H(+) [RHEA:50192]
Other members. Genes: ANCCAN_07618 (A0A368GPS7)
